Peptidoglycan recycling in Hydrogenophaga intermedia

Class: Cell wall biogenesis. Proteins placed by automatic annotation (unreviewed entries).

Member: UDP-N-acetylmuramate L-alanyl-gamma-D-glutamyl-meso-2,6-diaminoheptanedioate ligase (EC 6.3.2.45). Genes: mpl (BN948_00490, A0A1L1P9R6)
  UDP-N-acetyl-alpha-D-muramate + L-alanyl-gamma-D-glutamyl-meso-2,6-diaminopimelate + ATP = UDP-N-acetyl-alpha-D-muramoyl-L-alanyl-gamma-D-glutamyl-meso-2,6-diaminopimelate + ADP + phosphate + H(+) [RHEA:29563]
Other members. Genes: nagZ (BN948_00053, A0A1L1P7E5)
